Pathway: Limonene and pinene degradation - Burkholderia humptydooensis FDAARGOS_899
KEGG pathway bhg00903
Organism: Burkholderia humptydooensis FDAARGOS_899 (Prokaryotes > Bacteria > Betaproteobacteria > Burkholderia)
Genes are placed on KEGG's reference pathway by orthology. The organism may not use every step.
Class: Metabolism > Metabolism of terpenoids and polyketides

## Reactions
* Perillyl aldehyde => Perillic acid. Perillyl aldehyde + H2O + NAD+ <=> Perillic acid + NADH + H+ (R06366, EC 1.2.1.3). Catalysed by aldehyde dehydrogenase (NAD+): I6G56_06150, I6G56_11680.

## Other genes on the map
* I6G56_01245: alpha/beta hydrolase
* I6G56_04300: alpha/beta hydrolase
